Purine nucleoside salvage in Paraphaeosphaeria sporulosa

Class: Purine metabolism. Proteins placed by automatic annotation (unreviewed entries).

Member: purine-nucleoside phosphorylase (EC 2.4.2.1). Genes: CC84DRAFT_1164063 (A0A177CF41)
  a purine D-ribonucleoside + phosphate = a purine nucleobase + alpha-D-ribose 1-phosphate [RHEA:19805]
